Organism: Erigeron canadensis
Source: MapMan bin assignment (PLAZA 5.0)

Genes assigned to this bin (1):
- ECA246G1588

MapMan bin: Protein translocation > endoplasmic reticulum > co-translational insertion system > SRP (signal recognition particle) complex > component SRP19
Identifier: 23.3.1.1.1
Parent bin: Protein translocation > endoplasmic reticulum > co-translational insertion system > SRP (signal recognition particle) complex
